Organism: Mus musculus (translated from human by orthology)

Regulation collected from pathway and interaction resources:
1. Entpd1 (Ectonucleoside triphosphate diphosphohydrolase 1) acts on [this gene product] [CellChatDB, Cellinker; PMID 21677139]

Target: Tmigd3
Identifier: G3X8R9
Protein name: Transmembrane domain-containing protein TMIGD3